Bacterial cellulose biosynthesis in Idiomarina tyrosinivorans

Class: Glycan metabolism. Proteins placed by automatic annotation (unreviewed entries).

Member: cellulose synthase (UDP-forming) (EC 2.4.1.12). Genes: bcsA (CWI84_04330, A0A432ZSE8)
  [(1->4)-beta-D-glucosyl](n) + UDP-alpha-D-glucose = [(1->4)-beta-D-glucosyl](n+1) + UDP + H(+) [RHEA:19929]
Other members. Genes: CWI84_04325 (A0A432ZSN7)
